L-proline biosynthesis in Neomicrococcus lactis

Class: Amino-acid biosynthesis. Proteins placed by automatic annotation (unreviewed entries).

Sub-pathway: L-glutamate 5-semialdehyde from L-glutamate
Step 1 of 2: glutamate 5-kinase (EC 2.7.2.11). Genes: proB (BKA12_000690, A0A7W8YAE3)
  L-glutamate + ATP = L-glutamyl 5-phosphate + ADP [RHEA:14877]
Step 2 of 2: glutamate-5-semialdehyde dehydrogenase (EC 1.2.1.41). Genes: proA (BKA12_000691, A0A7W8Y9W0)
  L-glutamate 5-semialdehyde + phosphate + NADP(+) = L-glutamyl 5-phosphate + NADPH + H(+) [RHEA:19541]

Sub-pathway: L-proline from L-glutamate 5-semialdehyde
Step 1 of 1: pyrroline-5-carboxylate reductase (EC 1.5.1.2). Genes: proC (BKA12_000001, A0A7W8Y8J7)
  L-proline + NADP(+) = (S)-1-pyrroline-5-carboxylate + NADPH + 2 H(+) [RHEA:14109]
  L-proline + NAD(+) = (S)-1-pyrroline-5-carboxylate + NADH + 2 H(+) [RHEA:14105]
